Lipoprotein biosynthesis (N-acyl transfer) in Acinetobacter tianfuensis

Class: Protein modification. Proteins placed by automatic annotation (unreviewed entries).

Member: apolipoprotein N-acyltransferase (EC 2.3.1.269). Genes: lnt (D7V32_08565, A0A3A8EMT6)
  N-terminal S-1,2-diacyl-sn-glyceryl-L-cysteinyl-[lipoprotein] + a glycerophospholipid = N-acyl-S-1,2-diacyl-sn-glyceryl-L-cysteinyl-[lipoprotein] + a 2-acyl-sn-glycero-3-phospholipid + H(+) [RHEA:48228]
